Pathway: Vitamin B6 metabolism - Nitrosopumilus piranensis
KEGG pathway nid00750
Organism: Nitrosopumilus piranensis (Prokaryotes > Archaea > Nitrososphaerota > Nitrosopumilus)
Genes are placed on KEGG's reference pathway by orthology. The organism may not use every step.
Only part of this genome's gene assignments is listed here.
Class: Metabolism > Metabolism of cofactors and vitamins

Reactions
  D-Ribose 5-phosphate + D-Glyceraldehyde 3-phosphate + L-Glutamine => Pyridoxal phosphate. D-Ribose 5-phosphate + D-Glyceraldehyde 3-phosphate + L-Glutamine <=> Pyridoxal phosphate + L-Glutamate + 3 H2O + Orthophosphate (R10089, EC 4.3.3.6). Catalysed by pyridoxal 5'-phosphate synthase pdxS subunit: pdxS (NPIRD3C_2125); pyridoxal 5'-phosphate synthase pdxT subunit: pdxT (NPIRD3C_2124).
  O-Phospho-4-hydroxy-L-threonine => 4-Hydroxy-L-threonine. O-Phospho-4-hydroxy-L-threonine + H2O <=> 4-Hydroxy-L-threonine + Orthophosphate (R05086, EC 4.2.3.1). Catalysed by threonine synthase: NPIRD3C_0081, thrC (NPIRD3C_1369).

Modules complete in this genome
  Pyridoxal phosphate biosynthesis, R5P + glyceraldehyde-3P + glutamine => pyridoxal-P (M00916)
